Purine and Pyrimidine Biosynthesis in Cellulomonas gilvus ATCC 13127
Subsystem of EMBL GEMs Cellulomonas gilvus ATCC 13127, a genome-scale metabolic model of Cellulomonas gilvus ATCC 13127. It holds 21 reactions and 23 genes.
The model file names no subsystems; reactions are grouped by the subsystem or pathway that their identifiers have in BiGG, VMH, KEGG or MetaCyc, so a group may be only a fragment of its pathway.

1. Adenylosuccinate synthase, EC 6.3.4.4
   L-Aspartate + GTP + IMP → N6-(1,2-Dicarboxyethyl)-AMP + GDP + 2 H+ + Phosphate  (cytosol)
   Genes: WP_013884769.1

2. Adenylsuccinate lyase, EC 4.3.2.2
   N6-(1,2-Dicarboxyethyl)-AMP ⇌ AMP + Fumarate  (cytosol)
   Genes: WP_095532388.1

3. Adenylosuccinate lyase, EC 4.3.2.2
   (S)-2-[5-Amino-1-(5-phospho-D-ribosyl)imidazole-4-carboxamido]succinate ⇌ 5-Amino-1-(5-Phospho-D-ribosyl)imidazole-4-carboxamide + Fumarate  (cytosol)
   Genes: WP_095532388.1

4. Phosphoribosylaminoimidazolecarboxamide formyltransferase, EC 2.1.2.3
   10-Formyltetrahydrofolate + 5-Amino-1-(5-Phospho-D-ribosyl)imidazole-4-carboxamide ⇌ 5-Formamido-1-(5-phospho-D-ribosyl)imidazole-4-carboxamide + 5,6,7,8-Tetrahydrofolate  (cytosol)
   Genes: WP_013882966.1

5. IMP cyclohydrolase, EC 3.5.4.10
   H2O + IMP ⇌ 5-Formamido-1-(5-phospho-D-ribosyl)imidazole-4-carboxamide  (cytosol)
   Genes: WP_013882966.1

6. Phosphoribosylglycinamide formyltransferase, EC 2.1.2.2
   10-Formyltetrahydrofolate + N1-(5-Phospho-D-ribosyl)glycinamide ⇌ N2-Formyl-N1-(5-phospho-D-ribosyl)glycinamide + H+ + 5,6,7,8-Tetrahydrofolate  (cytosol)
   Genes: WP_013882965.1

7. Phosphoribosylformylglycinamidine synthase, EC 6.3.5.3
   ATP + N2-Formyl-N1-(5-phospho-D-ribosyl)glycinamide + L-Glutamine + H2O → ADP + 2-(Formamido)-N1-(5-phospho-D-ribosyl)acetamidine + L-Glutamate + H+ + Phosphate  (cytosol)
   Genes: WP_013884742.1 and WP_013884760.1

8. Phosphoribosylaminoimidazole synthase, EC 6.3.3.1
   ATP + 2-(Formamido)-N1-(5-phospho-D-ribosyl)acetamidine → ADP + 5-amino-1-(5-phospho-D-ribosyl)imidazole + 2 H+ + Phosphate  (cytosol)
   Genes: WP_013884732.1

9. Aspartate carbamoyltransferase, EC 2.1.3.2
   L-Aspartate + Carbamoyl phosphate → N-Carbamoyl-L-aspartate + H+ + Phosphate  (cytosol)
   Genes: WP_013883810.1

10. Dihydroorotase, EC 3.5.2.3
   (S)-Dihydroorotate + H2O ⇌ N-Carbamoyl-L-aspartate + H+  (cytosol)
   Genes: WP_013883809.1 or WP_013884763.1

11. CTP synthase (glutamine), EC 6.3.4.2
   ATP + L-Glutamine + H2O + UTP → ADP + CTP + L-Glutamate + 2 H+ + Phosphate  (cytosol)
   Genes: WP_013883952.1

12. Dihydoorotic acid dehydrogenase (quinone8)
   (S)-Dihydroorotate + Ubiquinone-8 → Orotate + Ubiquinol-8  (cytosol)
   Genes: WP_013883441.1

13. Orotate phosphoribosyltransferase, EC 2.4.2.10
   Orotidine 5'-phosphate + Diphosphate ⇌ Orotate + 5-Phospho-alpha-D-ribose 1-diphosphate  (cytosol)
   Genes: WP_013884779.1

14. Glutamine phosphoribosyldiphosphate amidotransferase, EC 2.4.2.14
   L-Glutamine + H2O + 5-Phospho-alpha-D-ribose 1-diphosphate → L-Glutamate + Diphosphate + 5-Phospho-beta-D-ribosylamine  (cytosol)
   Genes: WP_013883995.1 or WP_013884733.1

15. Phosphoribosylglycinamide synthase, EC 6.3.4.13
   ATP + Glycine + 5-Phospho-beta-D-ribosylamine ⇌ ADP + N1-(5-Phospho-D-ribosyl)glycinamide + H+ + Phosphate  (cytosol)
   Genes: WP_013884766.1

16. Dihydroorotic acid (menaquinone-8)
   (S)-Dihydroorotate + Menaquinone 8 → Menaquinol 8 + Orotate  (cytosol)
   Genes: WP_013883441.1

17. IMP dehydrogenase, EC 1.1.1.205
   H2O + IMP + NAD+ → H+ + NADH + Xanthosine 5'-phosphate  (cytosol)
   Genes: WP_013882925.1 or (WP_013882923.1 and WP_013882925.1 and WP_013883515.1)

18. GMP synthase, EC 6.3.5.2
   ATP + Ammonium + Xanthosine 5'-phosphate → AMP + GMP + 2 H+ + Diphosphate  (cytosol)
   Genes: WP_013883514.1

19. GMP synthase, EC 6.3.5.2
   ATP + L-Glutamine + H2O + Xanthosine 5'-phosphate → AMP + L-Glutamate + GMP + 2 H+ + Diphosphate  (cytosol)
   Genes: WP_013882945.1 or WP_013883514.1

20. Orotidine-5'-phosphate decarboxylase, EC 4.1.1.23
   H+ + Orotidine 5'-phosphate → CO2 + UMP  (cytosol)
   Genes: WP_013883805.1

21. Phosphoribosylaminoimidazolesuccinocarboxamide synthase, EC 6.3.2.6
   5-amino-1-(5-phospho-D-ribosyl)imidazole-4-carboxylate + L-Aspartate + ATP → (S)-2-[5-Amino-1-(5-phospho-D-ribosyl)imidazole-4-carboxamido]succinate + ADP + H+ + Phosphate  (cytosol)
   Genes: WP_013884764.1